A KEGG organism pathway
Organism: Xanthomonas arboricola (Prokaryotes > Bacteria > other Gammaproteobacteria > Xanthomonas)
The steps and any description are KEGG's general ones. This genome's genes are matched to them by orthology.

[Reactions]
Trinitrotoluene => 4-Hydroxylamino-2,6-dinitrotoluene. Trinitrotoluene + 2 NADPH + 2 H+ <=> 4-Hydroxylamino-2,6-dinitrotoluene + 2 NADP+ + H2O (R08014, EC 1.-.-.-). Catalysed by N-ethylmaleimide reductase: XB05_01800, XB05_07395, XB05_19160.
Trinitrotoluene => 4-Hydroxylamino-2,6-dinitrotoluene. Trinitrotoluene + 2 NADH + 2 H+ <=> 4-Hydroxylamino-2,6-dinitrotoluene + 2 NAD+ + H2O (R08017, EC 1.-.-.-). Catalysed by N-ethylmaleimide reductase: XB05_01800, XB05_07395, XB05_19160.
Trinitrotoluene => 2-Hydroxylamino-4,6-dinitrotoluene. Trinitrotoluene + 2 NADH + 2 H+ <=> 2-Hydroxylamino-4,6-dinitrotoluene + 2 NAD+ + H2O (R08042, EC 1.-.-.-). Catalysed by N-ethylmaleimide reductase: XB05_01800, XB05_07395, XB05_19160.

[Compounds on the reference map, across all species]
4-Cresol; (S)-Methylmalonate semialdehyde; 2,4-Dinitrotoluene; 2,4-Diaminotoluene; Trinitrotoluene; 4-Hydroxylamino-2,6-dinitrotoluene; 2-Hydroxylamino-4,6-dinitrotoluene; 4-Amino-2,6-dinitrotoluene; 2-Amino-4,6-dinitrotoluene; 2,4-Diamino-6-nitrotoluene; 2,6-Diamino-4-nitrotoluene; 2-Amino-4-nitrotoluene; 2,4-Diamino-6-hydroxylaminotoluene; 2,4,6-Triaminotoluene; 2,4,6-Trihydroxytoluene; 2,4-Dihydroxylamino-6-nitrotoluene; 4-Amino-2-hydroxylamino-6-nitrotoluene; 4,4',6,6'-Tetranitro-2,2'-azoxytoluene; 2,4',6,6'-Tetranitro-2',4-azoxytoluene; 2,2',6,6'-Tetranitro-4,4'-azoxytoluene; 2-Amino-5-hydroxyl-4-hydroxylamino-6-nitrotoluene; 4-Acetamido-2-amino-6-nitrotoluene; 4-Methyl-5-nitrocatechol; 2-Hydroxy-5-methylquinone; 2,4,5-Trihydroxytoluene; cis,cis-2,4-Dihydroxy-5-methyl-6-oxo-2,4-hexadienoate; 4-Amino-2-nitrotoluene

Name of this pathway: Nitrotoluene degradation - Xanthomonas arboricola
KEGG pathway xar00633
Class: Metabolism > Xenobiotics biodegradation and metabolism

[Related pathways]
Valine, leucine and isoleucine degradation; Toluene degradation
